Pinene, camphor and geraniol degradation - Pandoraea vervacti
KEGG pathway pve00907
Organism: Pandoraea vervacti (Prokaryotes > Bacteria > Betaproteobacteria > Pandoraea)
Derived from the reference map by orthology, which does not show that the pathway is active here.
Class: Metabolism > Metabolism of terpenoids and polyketides

Reactions
3-Hydroxy-3-(4-methylpent-3-en-1-yl)glutaryl-CoA => 7-Methyl-3-oxo-6-octenoyl-CoA. 3-Hydroxy-3-(4-methylpent-3-en-1-yl)glutaryl-CoA <=> 7-Methyl-3-oxo-6-octenoyl-CoA + Acetate (R08090, EC 4.1.3.4). Catalysed by hydroxymethylglutaryl-CoA lyase: UC34_02075, UC34_22020.
7-Methyl-3-oxo-6-octenoyl-CoA => 5-Methylhex-4-enoyl-CoA. 7-Methyl-3-oxo-6-octenoyl-CoA + CoA <=> 5-Methylhex-4-enoyl-CoA + Acetyl-CoA (R08091, EC 2.3.1.16). Catalysed by acetyl-CoA acyltransferase: UC34_04410, UC34_06780, UC34_06975, UC34_12325.
(2E)-5-Methylhexa-2,4-dienoyl-CoA => 3-Hydroxy-5-methylhex-4-enoyl-CoA. (2E)-5-Methylhexa-2,4-dienoyl-CoA + H2O <=> 3-Hydroxy-5-methylhex-4-enoyl-CoA (R08093, EC 4.2.1.17). Catalysed by enoyl-CoA hydratase: UC34_21850.
5-Methyl-3-oxo-4-hexenoyl-CoA => 3-Methylcrotonyl-CoA. 5-Methyl-3-oxo-4-hexenoyl-CoA + CoA <=> 3-Methylcrotonyl-CoA + Acetyl-CoA (R08095, EC 2.3.1.16). Catalysed by acetyl-CoA acyltransferase: UC34_04410, UC34_06780, UC34_06975, UC34_12325.
cis-2-Methyl-5-isopropylhexa-2,5-dienoyl-CoA => 3-Hydroxy-2,6-dimethyl-5-methylene-heptanoyl-CoA. cis-2-Methyl-5-isopropylhexa-2,5-dienoyl-CoA + H2O <=> 3-Hydroxy-2,6-dimethyl-5-methylene-heptanoyl-CoA (R06411, EC 4.2.1.17). Catalysed by enoyl-CoA hydratase: UC34_21850.
trans-2-Methyl-5-isopropylhexa-2,5-dienoyl-CoA => 3-Hydroxy-2,6-dimethyl-5-methylene-heptanoyl-CoA. trans-2-Methyl-5-isopropylhexa-2,5-dienoyl-CoA + H2O <=> 3-Hydroxy-2,6-dimethyl-5-methylene-heptanoyl-CoA (R06412, EC 4.2.1.17). Catalysed by enoyl-CoA hydratase: UC34_21850.
